# RNA processing > RNA surveillance > exosome complex > associated co-factor activities > SUPERKILLER (SKI) regulation complex

Organism: Sequoiadendron giganteum
Source: MapMan bin assignment (PLAZA 5.0)

RNA processing > RNA surveillance > exosome complex > associated co-factor activities > SUPERKILLER (SKI) regulation complex > RNA helicase component SKI2 (1):
SEGI_24473

RNA processing > RNA surveillance > exosome complex > associated co-factor activities > SUPERKILLER (SKI) regulation complex > component SKI3 (1):
SEGI_31935

RNA processing > RNA surveillance > exosome complex > associated co-factor activities > SUPERKILLER (SKI) regulation complex > component SKI8/VIP3 (2):
SEGI_09202, SEGI_15722

RNA processing > RNA surveillance > exosome complex > associated co-factor activities > SUPERKILLER (SKI) regulation complex > associated EXO9 interaction GTPase (SKI7) (2):
SEGI_04248, SEGI_34072

Identifier: 16.4.1.2.6
Parent bin: RNA processing > RNA surveillance > exosome complex > associated co-factor activities
Child terms with annotated genes: RNA processing > RNA surveillance > exosome complex > associated co-factor activities > SUPERKILLER (SKI) regulation complex > RNA helicase component SKI2 (1); RNA processing > RNA surveillance > exosome complex > associated co-factor activities > SUPERKILLER (SKI) regulation complex > component SKI3 (1); RNA processing > RNA surveillance > exosome complex > associated co-factor activities > SUPERKILLER (SKI) regulation complex > component SKI8/VIP3 (2); RNA processing > RNA surveillance > exosome complex > associated co-factor activities > SUPERKILLER (SKI) regulation complex > associated EXO9 interaction GTPase (SKI7) (2)
